Type II secretion/Type IV pili in Candidatus Koribacter versatilis Ellin345

Genome GCF_000014005.1 (Acidobacteriota); 14 of 27 orthologous groups present.

- FimT, Type IV pilus assembly protein FimT or FimU (COG4970): ACID345_RS10285 (WP_011522802.1, 222 aa)
- GspD, Type II/type III secretion systems/type IV pilus secretin GspD/PulD/PilQ/YscC/InvG/EscC/HrcC,GspD/ SctC family (COG1450): ACID345_RS10270 (WP_011522799.1, 764 aa), ACID345_RS13000 (WP_011523324.1, 619 aa)
- GspE, Type II secretion system/type IV pilus assembly ATPase GspE/PulE/PilB (COG2804): ACID345_RS07165 (WP_011522196.1, 571 aa), ACID345_RS08095 (WP_011522380.1, 546 aa)
- GspF, Type II secretion system/type IV pilus membrane platform protein GspF/PulF/PilC (COG1459): ACID345_RS07155 (WP_011522194.1, 404 aa), ACID345_RS08090 (WP_011522379.1, 403 aa)
- GspL, Type II secretion system/type IV pilus alignment protein GspL/PulL/PilM (COG4972): ACID345_RS07565 (WP_011522273.1, 350 aa), ACID345_RS25285 (WP_011522381.1, 546 aa)
- GspM, Type II secretion system/type IV pilus alignment protein GspM/PulM/PilN (COG3166): ACID345_RS07570 (WP_011522274.1, 192 aa)
- GspO, Type II secretion system/type IV prepilin peptidase GspO/PulO/PilD (COG1989): ACID345_RS08170 (WP_187148966.1, 344 aa)
- GspO, Type II secretion system/type IV prepilin peptidase GspO/PulO/PilD (COG2165): ACID345_RS06055 (WP_011521982.1, 178 aa), ACID345_RS10275 (WP_041855598.1, 153 aa), ACID345_RS10280 (WP_148210073.1, 129 aa), ACID345_RS21510 (WP_049762003.1, 160 aa), ACID345_RS25535 (WP_011523250.1, 186 aa)
- ComE, Type II secretion system/DNA uptake membrane channel ComE/HofQ (COG4796): ACID345_RS07585 (WP_011522277.1, 808 aa)
- PilO, Type II secretion system/type IV pilus alignment protein PilO (COG3167): ACID345_RS07575 (WP_187148963.1, 201 aa), ACID345_RS08105 (WP_011522382.1, 178 aa)
- PilF, Type IV pilus assembly pilotin PilF, contains TPR repeats (COG3063): ACID345_RS05405 (WP_011521857.1, 798 aa), ACID345_RS06575 (WP_011522082.1, 429 aa), ACID345_RS10395 (WP_011522823.1, 426 aa), ACID345_RS13170 (WP_011523357.1, 728 aa), ACID345_RS18635 (WP_041855872.1, 582 aa), ACID345_RS20050 (WP_011524670.1, 196 aa), ACID345_RS20430 (WP_011524740.1, 325 aa), ACID345_RS21380 (WP_011524916.1, 769 aa), ACID345_RS23960 (WP_011525405.1, 1404 aa), ACID345_RS24150 (WP_011525442.1, 349 aa), ACID345_RS25330 (WP_049761835.1, 756 aa), ACID345_RS26050 (WP_011525193.1, 822 aa)
- PilT, Type IV pilus retraction ATPase PilT/PilU (COG2805): ACID345_RS03530 (WP_011521496.1, 391 aa), ACID345_RS03610 (WP_011521511.1, 383 aa), ACID345_RS07160 (WP_011522195.1, 375 aa)
- PilV, Type IV pilus minor pilin/pseudopilin PilV (COG4967): ACID345_RS10290 (WP_011522803.1, 187 aa)
- PilW, Type IV pilus minor pilin/pseudopilin PilW (COG4966): ACID345_RS10295 (WP_011522804.1, 397 aa)
Not found in this genome: EpsS (COG6003), GspC (COG3031), GspN (COG6001), GspS (COG6002), PulJ (COG4795), FimV (COG3170), PilA (COG4969), PilE (COG4968), PilJ (COG6004), PilX (COG4726), PilY1 (COG3419), PilX2 (COG6006), PilY2 (COG6005)
